RNA biosynthesis > RNA polymerase II-dependent transcription > transcription initiation > TFIIh basal transcription factor complex > CAK kinase module > cyclin component
Physcomitrium patens, MapMan bin assignment (PLAZA 5.0)

Identifier: 15.3.3.5.2.1
Parent bin: RNA biosynthesis > RNA polymerase II-dependent transcription > transcription initiation > TFIIh basal transcription factor complex > CAK kinase module

Genes assigned to this bin (2):
- LOC112282446 (cyclin-H1-1)
- Pp3c27_2950
